AGORA2 Lactobacillus panis DSM 6035: Ubiquinone and other terpenoid-quinone biosynthesis
Organism: Lactobacillus panis DSM 6035
16 reactions and 3 genes.
Reactions are grouped by the subsystem they have in other AGORA2 strains.

- 4-hydroxybenzoate + all-trans-Octaprenyl diphosphate -> 3-Octaprenyl-4-hydroxybenzoate + Diphosphate in the cytoplasm. Hydroxybenzoate octaprenyltransferase (EC 2.5.1.39), no gene assigned.
- 3-Octaprenyl-4-hydroxybenzoate + proton -> 2-Octaprenylphenol + Carbon dioxide in the cytoplasm. Octaprenyl-hydroxybenzoate decarboxylase (EC 4.1.1.-), no gene assigned.
- 2-Octaprenylphenol + proton + Nicotinamide adenine dinucleotide phosphate - reduced + O2 -> 2-Octaprenyl-6-hydroxyphenol + Water + Nicotinamide adenine dinucleotide phosphate in the cytoplasm. R04987 (EC 1.14.13.-), encoded by FD32_RS03975.
- 2-Octaprenyl-6-hydroxyphenol + S-Adenosyl-L-methionine -> 2-Octaprenyl-6-methoxyphenol + S-Adenosyl-L-homocysteine + proton in the cytoplasm. 2-octaprenyl-6-hydroxyphenol methylase (EC 2.1.1.222, 2.1.1.64), no gene assigned.
- 2-Octaprenyl-6-methoxyphenol + 2 ATP + 3 Water + Nicotinamide adenine dinucleotide -> 2-Octaprenyl-6-methoxy-1,4-benzoquinol + 2 ADP + 3 proton + Nicotinamide adenine dinucleotide - reduced + 2 hydrogenphosphate in the cytoplasm. 2-octaprenyl-6-methoxyphenol hydroxylase (anaerobic) (EC 1.14.13.-), no gene assigned.
- 2-Octaprenyl-6-methoxy-1,4-benzoquinol + S-Adenosyl-L-methionine -> 2-Octaprenyl-3-methyl-6-methoxy- 1,4-benzoquinol + S-Adenosyl-L-homocysteine + proton in the cytoplasm. 2-Octaprenyl-6-methoxy-benzoquinol methylase (EC 2.1.1.201), no gene assigned.
- 2-Octaprenyl-3-methyl-6-methoxy- 1,4-benzoquinol + 2 ATP + 3 Water + Nicotinamide adenine dinucleotide -> 2-Octaprenyl-3-methyl-5-hydroxy-6-methoxy-1,4-benzoquinol + 2 ADP + 3 proton + Nicotinamide adenine dinucleotide - reduced + 2 hydrogenphosphate in the cytoplasm. 2-Octaprenyl-3-methyl-6-methoxy-1,4-benzoquinol hydroxylase (anaerobic) (EC 1.14.13.-), no gene assigned.
- 2-Octaprenyl-3-methyl-5-hydroxy-6-methoxy-1,4-benzoquinol + S-Adenosyl-L-methionine -> S-Adenosyl-L-homocysteine + proton + Ubiquinol-8 in the cytoplasm. 3-Dimethylubiquinonol 3-methyltransferase (EC 2.1.1.64), no gene assigned.
- S-Adenosyl-L-homocysteine + proton + Menaquinone 7 -> 2-Demethylmenaquinone 7 + S-Adenosyl-L-methionine in the cytoplasm. S-adenosylmethione:2-demthylmenaquinone methyltransferase (menaquinone 7), reversed (EC 2.1.1.163), no gene assigned.
- 2-Demethylmenaquinone 7 + Carbon dioxide + Nicotinamide adenine dinucleotide - reduced + Diphosphate -> 1,4-Dihydroxy-2-naphthoate + all-trans-Heptaprenyl diphosphate + Nicotinamide adenine dinucleotide in the cytoplasm. 1,4-dihydroxy-2-naphthoate polyprenyltransferase (EC 2.5.1.74), no gene assigned.
- 1,4-Dihydroxy-2-naphthoate + proton + all-trans-Octaprenyl diphosphate -> 2-Demethylmenaquinol 8 + Carbon dioxide + Diphosphate in the cytoplasm. 1,4-dihydroxy-2-naphthoate octaprenyltransferase (EC 2.5.1.74), no gene assigned.
- 2-Demethylmenaquinol 8 + S-Adenosyl-L-methionine -> S-Adenosyl-L-homocysteine + proton + Menaquinol 8 in the cytoplasm. S-adenosylmethione:2-demthylmenaquinole methyltransferase (menaquinone 8) (EC 2.1.1.163), no gene assigned.
- 2-Octaprenylphenol + 2 ATP + 3 Water + Nicotinamide adenine dinucleotide -> 2-Octaprenyl-6-hydroxyphenol + 2 ADP + 3 proton + Nicotinamide adenine dinucleotide - reduced + 2 hydrogenphosphate in the cytoplasm. 2-Octaprenylphenol hydroxylase (anaerobic), no gene assigned.
- ATP + Coenzyme A + o-Succinylbenzoate -> AMP + Diphosphate + O-Succinylbenzoyl-CoA in the cytoplasm. o-succinylbenzoate-CoA ligase (EC 6.2.1.26), encoded by FD32_RS07660.
- proton + O-Succinylbenzoyl-CoA -> 1,4-Dihydroxy-2-naphthoyl-CoA + Water in the cytoplasm. 1,4-dihydroxy-2-naphthoyl-CoA synthase, encoded by FD32_RS07665.
- O-Succinylbenzoyl-CoA -> Coenzyme A + 1,4-Dihydroxy-2-naphthoate in the cytoplasm. naphthoate synthase (EC 4.1.3.36), encoded by FD32_RS07665.